EMBL GEMs Sphingobium phenoxybenzoativorans SC 3: Aromatic Compounds Degradation, Toluene Pathway
Organism: Sphingobium phenoxybenzoativorans SC 3
24 reactions and 9 genes.
The model file names no subsystems; reactions are grouped by the subsystem or pathway that their identifiers have in BiGG, VMH, KEGG or MetaCyc, so a group may be only a fragment of its pathway.

reaction | equation | compartment | EC | gene rule | PMID
Catechol 2 3 dioxygenase | O2 + Catechol → 2-Hydroxymuconate semialdehyde | cytosol | 1.13.11.2 | WP_083276841.1 | -
2 Hydroxymuconate semialdehyde | H2O + NAD+ + 2-Hydroxymuconate semialdehyde → 3 H+ + NADH + 2-Hydroxymuconate | cytosol | 1.2.1.85 | WP_070156807.1 | -
4 oxalocrotonate tautomerase | 2-Hydroxymuconate ⇌ 4-oxalocrotonate | cytosol | 5.3.2.6 | WP_070156799.1 | -
4 oxalocrotonate decarboxylase | H+ + 4-oxalocrotonate → CO2 + 2-Oxopent-4-enoate | cytosol | - | - | -
2 hydroxymuconic semi aldehyde | H2O + 2-Hydroxymuconate semialdehyde → Formate + 2 H+ + 2-Oxopent-4-enoate | cytosol | 3.7.1.9 | WP_070156818.1 | -
Toluene monooxygenase  pWW0 | H+ + NADH + O2 + M-Xylene → H2O + NAD+ + 3-methylbenzyl alcohol | cytosol | 1.14.13.- | - | -
Benzyl alcohol dehydrogenase | NAD+ + 3-methylbenzyl alcohol → H+ + NADH + 3-Methylbenzaldehyde | cytosol | 1.1.1.90 | WP_070154769.1 | -
Benzaldehyde dehydrogenase | H2O + NAD+ + 3-Methylbenzaldehyde → 2 H+ + NADH + M-toluate | cytosol | 1.2.1.28, 1.2.1.3, 1.2.1.7 | WP_070156702.1 | -
Benzoate 1 2 dioxygenase | H+ + NADH + O2 + M-toluate → NAD+ + 1,2-Dihydroxy-3-methylcyclohexa-3,5-dienecarboxylate | cytosol | 1.14.12.- | - | -
1 2 dihydrodihydroxybenzoate dehydrogenase | NAD+ + 1,2-Dihydroxy-3-methylcyclohexa-3,5-dienecarboxylate → CO2 + NADH + 3-Methylcatechol | cytosol | 1.3.1.- | WP_070156404.1 | -
Catechol 2 3 dioxygenase  m xylene | O2 + 3-Methylcatechol → H+ + 2-Hydroxy-6-keto-2,4-heptadienoate | cytosol | 1.13.11.2 | WP_083276841.1 | -
2 hydroxymuconic semi aldehyde  m xylene | H2O + 2-Hydroxy-6-keto-2,4-heptadienoate → Acetate + H+ + 2-Oxopent-4-enoate | cytosol | 3.7.1.- | WP_070156818.1 | -
Toluene monooxygenase  pWW0 | H+ + NADH + O2 + P-methyltoluene → H2O + NAD+ + 4-methylbenzyl alcohol | cytosol | 1.14.13.- | - | -
Benzyl alcohol dehydrogenase | NAD+ + 4-methylbenzyl alcohol → H+ + NADH + P-methylbenzaldehyde | cytosol | 1.1.1.90 | WP_070154769.1 | -
Benzaldehyde dehydrogenase | H2O + NAD+ + P-methylbenzaldehyde → 2 H+ + NADH + P-toluate | cytosol | 1.2.1.28, 1.2.1.3, 1.2.1.7 | WP_070156702.1 | -
Benzoate 1 2 dioxygenase | H+ + NADH + O2 + P-toluate → NAD+ + Cis-1,2-Dihydroxy-4-methylcyclohexa-3,5-diene-1-carboxylate | cytosol | 1.14.12.- | - | -
1 2 dihydrodihydroxybenzoate dehydrogenase | NAD+ + Cis-1,2-Dihydroxy-4-methylcyclohexa-3,5-diene-1-carboxylate → CO2 + NADH + 4-Methylcatechol | cytosol | 1.3.1.67 | WP_070156404.1 | -
Catechol 2 3 dioxygenase | O2 + 4-Methylcatechol → H+ + 2-Hydroxy-5-methyl-cis,cis-muconic semialdehyde | cytosol | 1.13.11.2 | WP_083276841.1 | -
2 Hydroxymuconate semialdehyde | H2O + NAD+ + 2-Hydroxy-5-methyl-cis,cis-muconic semialdehyde → 2 H+ + NADH + 2-Hydroxy-5-methyl-cis,cis-muconate | cytosol | 1.2.1.85 | WP_070156807.1 | -
4 oxalocrotonate tautomerase  pXylene | 2-Hydroxy-5-methyl-cis,cis-muconate ⇌ 2-oxo-5-methyl-cis-muconate | cytosol | 5.3.2.6 | WP_070156799.1 | -
4 oxalocrotonate decarboxylase p xylene | H+ + 2-oxo-5-methyl-cis-muconate → CO2 + 2-Hydroxy-cis-hex-2,4-dienoate | cytosol | 4.1.1.77 | - | -
2 oxopent 4 enoate hydratase p xylene | H2O + 2-Hydroxy-cis-hex-2,4-dienoate → 4-Hydroxy-2-oxohexanoic acid | cytosol | 4.2.1.132 | WP_070156809.1 | -
4-hydroxy-2-oxopentanoate aldolase(p-xylene) | 4-Hydroxy-2-oxohexanoic acid → Propanal + Pyruvate | cytosol | 4.1.3.43 | WP_070156821.1 | -
2 hydroxymuconic semi aldehyde  p xylene | H2O + 2-Hydroxy-5-methyl-cis,cis-muconic semialdehyde → Formate + H+ + 2-Hydroxy-cis-hex-2,4-dienoate | cytosol | 3.7.1.9 | WP_070156818.1 | -

Genes: WP_070154769.1, WP_070156702.1, WP_083276841.1, WP_070156799.1, WP_070156404.1, WP_070156807.1, WP_070156818.1, WP_070156821.1, WP_070156809.1